A KEGG organism pathway
Organism: Alternaria alternata (Eukaryotes > Fungi > Ascomycetes > Dothideomycetes)
Derived from the reference map by orthology, which does not show that the pathway is active here.

Genes
* CC77DRAFT_961336: hypothetical protein [K14617]
* CC77DRAFT_1095595: multidrug resistance-associated protein 1 [K05665; EC 7.6.2.3]

Name of this pathway: Vitamin digestion and absorption - Alternaria alternata
KEGG pathway aalt04977
Class: Organismal Systems > Digestive system
